# Folate transport and metabolism - Flavobacterium acetivorans
KEGG pathway fav04981
Organism: Flavobacterium acetivorans (Prokaryotes > Bacteria > Bacteroidota > Flavobacterium)
Genes are placed on KEGG's reference pathway by orthology. The organism may not use every step.
Only part of this genome's gene assignments is listed here.
Class: Organismal Systems > Digestive system

Genes:
metH (LNP19_02480): 5-methyltetrahydrofolate--homocysteine methyltransferase [K00548; EC 2.1.1.13]
